A KEGG organism pathway
Organism: Fructilactobacillus vespulae (Prokaryotes > Bacteria > Bacilli > Fructilactobacillus)
Genes are placed on KEGG's reference pathway by orthology. The organism may not use every step.
Only part of this genome's gene assignments is listed here.

## Reaction sequence 1 (genes listed for only part of it)
(1) D-Galactose => alpha-D-Galactose. Reaction R10619.
(2) alpha-D-Galactose => alpha-D-Galactose 1-phosphate. Reaction R01092.
(3) alpha-D-Galactose 1-phosphate + UDP-glucose <=> UDP-alpha-D-galactose + D-Glucose 1-phosphate. UDP-glucose + alpha-D-Galactose 1-phosphate <=> D-Glucose 1-phosphate + UDP-alpha-D-galactose (R00955, EC 2.7.7.12). Catalysed by UDPglucose--hexose-1-phosphate uridylyltransferase: galT (R4B61_05750).
(4) UDP-alpha-D-galactose <=> UDP-glucose. UDP-glucose <=> UDP-alpha-D-galactose (R00291, EC 5.1.3.2). Catalysed by UDP-glucose 4-epimerase: galE (R4B61_03025).

## Further reactions
  Sucrose => D-Glucose + D-Fructose. Sucrose + H2O <=> D-Fructose + D-Glucose (R00801, EC 3.2.1.20). Catalysed by alpha-glucosidase: R4B61_06605.
  D-Glucose 1-phosphate <=> UDP-glucose. UTP + D-Glucose 1-phosphate <=> Diphosphate + UDP-glucose (R00289, EC 2.7.7.9). Catalysed by UTP--glucose-1-phosphate uridylyltransferase: galU (R4B61_06990).

Name of this pathway: Galactose metabolism - Fructilactobacillus vespulae
KEGG pathway fvs00052
Class: Metabolism > Carbohydrate metabolism

## Modules complete in this genome
  UDP-Gal biosynthesis, Gal => UDP-Gal (M00554)
  UDP-Galf biosynthesis, UDP-Glc => UDP-Galf (M01004)
